D-ribose degradation in Epibacterium ulvae

Class: Carbohydrate metabolism. Proteins placed by automatic annotation (unreviewed entries).

Sub-pathway: D-ribose 5-phosphate from beta-D-ribopyranose
Step 2 of 2: ribokinase (EC 2.7.1.15). Genes: rbsK (SAMN04488118_11437, A0A1G5RGD8)
  D-ribose + ATP = D-ribose 5-phosphate + ADP + H(+) [RHEA:13697]
